# Pantothenate and CoA biosynthesis - Sorex araneus (European shrew)
KEGG pathway sara00770
Organism: Sorex araneus (European shrew) (Eukaryotes > Animals > Mammals > Eulipotyphla)
Projected from a reference pathway through KEGG orthologs, so not all of it need apply to this organism.
Class: Metabolism > Metabolism of cofactors and vitamins

Coenzyme A biosynthesis, pantothenate => CoA (module M00120, complete in this genome):
Step 1: Pantothenate => D-4'-Phosphopantothenate. ATP + Pantothenate <=> ADP + D-4'-Phosphopantothenate (R03018, EC 2.7.1.33). Catalysed by type II pantothenate kinase: PANK2 (101542139), PANK3 (101547330), PANK1 (101555894).
Step 2: D-4'-Phosphopantothenate => (R)-4'-Phosphopantothenoyl-L-cysteine. ATP + D-4'-Phosphopantothenate + L-Cysteine <=> AMP + Diphosphate + (R)-4'-Phosphopantothenoyl-L-cysteine (R04230, EC 6.3.2.51). Catalysed by phosphopantothenate---cysteine ligase (ATP): PPCS (101546571).
Step 3: (R)-4'-Phosphopantothenoyl-L-cysteine => Pantetheine 4'-phosphate. (R)-4'-Phosphopantothenoyl-L-cysteine <=> Pantetheine 4'-phosphate + CO2 (R03269, EC 4.1.1.36). Catalysed by phosphopantothenoylcysteine decarboxylase: PPCDC (101552470).
Step 4: Pantetheine 4'-phosphate <=> Dephospho-CoA. ATP + Pantetheine 4'-phosphate <=> Diphosphate + Dephospho-CoA (R03035, EC 2.7.7.3). Catalysed by phosphopantetheine adenylyltransferase / dephospho-CoA kinase: COASY (101559230).
Step 5: Dephospho-CoA => CoA. ATP + Dephospho-CoA <=> ADP + CoA (R00130, EC 2.7.1.24). Catalysed by phosphopantetheine adenylyltransferase / dephospho-CoA kinase: COASY.

Pyrimidine degradation, uracil => beta-alanine, thymine => 3-aminoisobutanoate (module M00046, complete in this genome):
Step 1: Uracil <=> 5,6-Dihydrouracil. 5,6-Dihydrouracil + NADP+ <=> Uracil + NADPH + H+ (R00978, EC 1.3.1.2). Catalysed by dihydropyrimidine dehydrogenase (NADP+): DPYD (101541274).
Step 2: 5,6-Dihydrouracil => 3-Ureidopropionate. 5,6-Dihydrouracil + H2O <=> 3-Ureidopropionate (R02269, EC 3.5.2.2). Catalysed by dihydropyrimidinase: DPYS (101551560).
Step 3: 3-Ureidopropionate => beta-Alanine. 3-Ureidopropionate + H2O <=> beta-Alanine + CO2 + Ammonia (R00905, EC 3.5.1.6). Catalysed by beta-ureidopropionase: UPB1 (101541953).
Step 4: New starting compound: Thymine => (R)-5,6-Dihydrothymine. (R)-5,6-Dihydrothymine + NADP+ <=> Thymine + NADPH + H+ (R01415, EC 1.3.1.2). Catalysed by dihydropyrimidine dehydrogenase (NADP+): DPYD.
Step 5: (R)-5,6-Dihydrothymine => (R)-3-Ureidoisobutyrate. (R)-5,6-Dihydrothymine + H2O <=> (R)-3-Ureidoisobutyrate (R03055, EC 3.5.2.2). Catalysed by dihydropyrimidinase: DPYS.
Step 6: (R)-3-Ureidoisobutyrate => (R)-3-Amino-2-methylpropanoate. (R)-3-Ureidoisobutyrate + H2O <=> (R)-3-Amino-2-methylpropanoate + CO2 + Ammonia (R04666, EC 3.5.1.6). Catalysed by beta-ureidopropionase: UPB1.

Further reactions:
* L-Valine <=> 3-Methyl-2-oxobutanoic acid. L-Valine + 2-Oxoglutarate <=> 3-Methyl-2-oxobutanoic acid + L-Glutamate (R01214, EC 2.6.1.42). Catalysed by branched-chain amino acid aminotransferase: BCAT2 (101536801), BCAT1 (101558253).
* L-Aspartate => beta-Alanine. L-Aspartate <=> beta-Alanine + CO2 (R00489, EC 4.1.1.11). Catalysed by sulfinoalanine decarboxylase / aspartate 1-decarboxylase: CSAD (101547374), GADL1 (101553758).
* 3-Aminopropanal => beta-Alanine. 3-Aminopropanal + NAD+ + H2O <=> beta-Alanine + NADH + H+ (R00904, EC 1.2.1.3). Catalysed by aldehyde dehydrogenase (NAD+): ALDH1B1 (101536886), ALDH3A2 (101537428), ALDH16A1 (101544910), ALDH2 (101550165).
* Pantetheine 4'-phosphate <=> Dephospho-CoA. Dephospho-CoA + H2O <=> Pantetheine 4'-phosphate + AMP (R03036, EC 3.6.1.9). Catalysed by ectonucleotide pyrophosphatase/phosphodiesterase family member 1/3: ENPP3 (101553343), ENPP1 (101557063).
* CoA + Apo-[acyl-carrier protein] => Acyl-carrier protein + Adenosine 3',5'-bisphosphate. CoA + Apo-[acyl-carrier protein] <=> Adenosine 3',5'-bisphosphate + Acyl-carrier protein (R01625, EC 2.7.8.-). Catalysed by 4'-phosphopantetheinyl transferase: AASDHPPT (101542298).
* Pantetheine => Pantetheine 4'-phosphate. ATP + Pantetheine <=> ADP + Pantetheine 4'-phosphate (R02971, EC 2.7.1.33). Catalysed by type II pantothenate kinase: PANK2, PANK3, PANK1.
* N-((R)-Pantothenoyl)-L-cysteine => (R)-4'-Phosphopantothenoyl-L-cysteine. ATP + N-((R)-Pantothenoyl)-L-cysteine <=> ADP + (R)-4'-Phosphopantothenoyl-L-cysteine (R04391, EC 2.7.1.33). Catalysed by type II pantothenate kinase: PANK2, PANK3, PANK1.

Modules complete in this genome:
* Pyrimidine degradation, uracil => beta-alanine, thymine => 3-aminoisobutanoate (M00046)
* Coenzyme A biosynthesis, pantothenate => CoA (M00120)
